TMEM14B
Organism: Homo sapiens
Evidence: text mining, prediction, high-throughput screens or automatic expansion of pathway diagrams; not curated as such by hand
Identifier: Q9NUH8
Protein name: Transmembrane protein 14B

Text-mined or predicted regulation:
- Transcription factors without a cited paper, each regulates transcription of TMEM14B: CEBPA, E2F4, FOXA1, GATA3, STAT1 [PAZAR, DoRothEA confidence D]; TERF2, ZNF274 [ReMap, DoRothEA confidence D]

Intercellular roles and location: intracellular, transmembrane